L-cysteine biosynthesis in Flavobacterium frigoris PS1

Class: Amino-acid biosynthesis. Proteins placed by automatic annotation (unreviewed entries).

Sub-pathway: L-cysteine from L-serine
Step 2 of 2: cysteine synthase (EC 2.5.1.47). Genes: HJ01_02653 (H7FUA8)
  O-acetyl-L-serine + hydrogen sulfide = L-cysteine + acetate [RHEA:14829]
